phaeogem Pleurocladia lacustris: superpathway of glyoxylate cycle and fatty acid degradation
Organism: Pleurocladia lacustris
4 reactions and 15 genes.

1. (S)-Malate hydro-lyase
   (S)-malate <=> fumarate + H2O  (cytosol)
   Genes: (P_lacustris_contig723_13856_1) or (P_lacustris_contig132_2277_1) or (P_lacustris_contig96_15954_1) or (P_lacustris_contig1079_673_1)

2. succinate dehydrogenase (ubiquinone)
   an electron-transfer quinone + succinate <=> an electron-transfer quinol + fumarate  (cytosol)
   Genes: (P_lacustris_contig885_15327_1) or (P_lacustris_contig98_16116_1) or (P_lacustris_contig670_13314_1) or (P_lacustris_contig17_4415_1)

3. (S)-malate:NAD+ oxidoreductase
   (S)-malate + NAD+ <=> oxaloacetate + NADH + H+  (cytosol)
   Genes: (P_lacustris_contig517_11554_1) or (P_lacustris_contig24_7204_1) or (P_lacustris_contig284_8271_1) or (P_lacustris_contig32_8839_1) or (P_lacustris_contig549_11916_1) or (P_lacustris_contig549_11916_1 and P_lacustris_contig32_8839_1) or (P_lacustris_contig32_8840_1)

4. ATP:oxaloacetate carboxy-lyase (transphosphorylating)
   oxaloacetate + ATP <=> CO2 + phosphoenolpyruvate + ADP  (cytosol)
   Genes: P_lacustris_contig97_16026_1